# Coenzyme metabolism > prenylquinone biosynthesis > ubiquinone biosynthesis > C-methyltransferase (COQ5)

Organism: Fragaria vesca
Source: MapMan bin assignment (PLAZA 5.0)

Genes assigned to this bin (1):
- FvH4_4g07660

Identifier: 7.8.3.3
Parent bin: Coenzyme metabolism > prenylquinone biosynthesis > ubiquinone biosynthesis
